Propanoate degradation in Neisseria cinerea

Class: Organic acid metabolism. Proteins placed by automatic annotation (unreviewed entries).

Member: aconitate hydratase (EC 4.2.1.3); 2-methylisocitrate dehydratase (EC 4.2.1.99). Genes: acnB (I6G28_03355, A0A7T3EW72)
  citrate = D-threo-isocitrate [RHEA:10336]
  (2S,3R)-3-hydroxybutane-1,2,3-tricarboxylate = 2-methyl-cis-aconitate + H2O [RHEA:17941]
